Prephenate biosynthesis in Paracoccidioides brasiliensis

Class: Metabolic intermediate biosynthesis. Proteins placed by automatic annotation (unreviewed entries).

Sub-pathway: prephenate from chorismate
Step 1 of 1: chorismate mutase (EC 5.4.99.5). Genes: PADG_05058 (C1GBQ7)
  chorismate = prephenate [RHEA:13897]
